Pathway: C5-Branched dibasic acid metabolism - Anabaena sp. WA102
KEGG pathway awa00660
Organism: Anabaena sp. WA102 (Prokaryotes > Bacteria > Cyanobacteriota > Anabaena)
Genes are placed on KEGG's reference pathway by orthology. The organism may not use every step.
Class: Metabolism > Carbohydrate metabolism

[Isoleucine biosynthesis, pyruvate => 2-oxobutanoate (module M00535, partly present)]
(1) Pyruvate => (R)-2-Methylmalate. Reaction R07399. No gene is listed for this step.
(2) (R)-2-Methylmalate <=> 2-Methylmaleate. (R)-2-Methylmalate <=> 2-Methylmaleate + H2O (R03896, EC 4.2.1.35). Catalysed by 3-isopropylmalate/(R)-2-methylmalate dehydratase large subunit: AA650_03505; 3-isopropylmalate/(R)-2-methylmalate dehydratase small subunit: AA650_03510.
(3) 2-Methylmaleate <=> D-erythro-3-Methylmalate. 2-Methylmaleate + H2O <=> D-erythro-3-Methylmalate (R03898, EC 4.2.1.35). Catalysed by 3-isopropylmalate/(R)-2-methylmalate dehydratase large subunit: AA650_03505; 3-isopropylmalate/(R)-2-methylmalate dehydratase small subunit: AA650_03510.
(4) D-erythro-3-Methylmalate <=> 2-Oxobutanoate. 2-Oxobutanoate + CO2 + NADH + H+ <=> D-erythro-3-Methylmalate + NAD+ (R00994, EC 1.1.1.85). Catalysed by 3-isopropylmalate dehydrogenase: AA650_06185.

[Further reactions]
  Pyruvate => (S)-2-Acetolactate. (S)-2-Acetolactate + CO2 <=> 2 Pyruvate (R00226, EC 2.2.1.6). Catalysed by acetolactate synthase I/II/III large subunit: AA650_01475, AA650_06135; acetolactate synthase I/III small subunit: AA650_00200.
  Itaconate <=> Itaconyl-CoA. ATP + Itaconate + CoA <=> ADP + Orthophosphate + Itaconyl-CoA (R02404, EC 6.2.1.5). Catalysed by succinyl-CoA synthetase alpha subunit: AA650_21065; succinyl-CoA synthetase beta subunit: AA650_21070.

[Compounds on the reference map, across all species]
Pyruvate; Acetyl-CoA; L-Glutamate; 2-Oxoglutarate; Acetate; Glyoxylate; Propanoyl-CoA; 2-Oxobutanoate; cis-Aconitate; Itaconate; Itaconyl-CoA; 4-Methylene-L-glutamate; (R)-Acetoin; (3S)-Citramalyl-CoA; 4-Methylene-L-glutamine; Mesaconate; 2-Methylmaleate; trans-Aconitate; (R)-2-Methylmalate; (S)-2-Methylmalate; 2-Hydroxyglutarate; Propanoyl phosphate; L-threo-3-Methylaspartate; (S)-2-Acetolactate; L-erythro-3-Methylmalyl-CoA; 2-Methylfumaryl-CoA; L-threo-3-Methylmalate; Methyloxaloacetate; D-threo-3-Methylmalate; D-erythro-3-Methylmalate; Parapyruvate; 4-Hydroxy-4-methylglutamate; 4-Methylene-2-oxoglutarate; 4-Methyl-L-glutamate; 2-Hydroxyparaconate

[Related pathways]
  Glycolysis / Gluconeogenesis; Citrate cycle (TCA cycle); Alanine, aspartate and glutamate metabolism; Valine, leucine and isoleucine biosynthesis; Pyruvate metabolism; Propanoate metabolism; Nicotinate and nicotinamide metabolism
